Biotin biosynthesis in Pseudomonas agarici

Class: Cofactor biosynthesis. Proteins placed by automatic annotation (unreviewed entries).

Sub-pathway: 7,8-diaminononanoate from 8-amino-7-oxononanoate (SAM route)
Step 1 of 1: adenosylmethionine--8-amino-7-oxononanoate transaminase (EC 2.6.1.62). Genes: bioA (AWM79_01485, A0A0X1SVU8)
  (8S)-8-amino-7-oxononanoate + S-adenosyl-L-methionine = S-adenosyl-4-methylsulfanyl-2-oxobutanoate + (7R,8S)-7,8-diammoniononanoate [RHEA:16861]

Sub-pathway: biotin from 7,8-diaminononanoate
Step 1 of 2: dethiobiotin synthase (EC 6.3.3.3). Genes: bioD (AWM79_00570, A0A0X8F4X1)
  (7R,8S)-7,8-diammoniononanoate + CO2 + ATP = (4R,5S)-dethiobiotin + ADP + phosphate + 3 H(+) [RHEA:15805]
Step 2 of 2: biotin synthase (EC 2.8.1.6). Genes: bioB (AWM79_00550, A0A120I874)
  (4R,5S)-dethiobiotin + (sulfur carrier)-SH + 2 reduced [2Fe-2S]-[ferredoxin] + 2 S-adenosyl-L-methionine = (sulfur carrier)-H + biotin + 2 5'-deoxyadenosine + 2 L-methionine + 2 oxidized [2Fe-2S]-[ferredoxin] [RHEA:22060]

Not placed at a step:
Member: malonyl-[acyl-carrier protein] O-methyltransferase (EC 2.1.1.197). Genes: bioC (AWM79_00565, A0A120I871)
  malonyl-[ACP] + S-adenosyl-L-methionine = malonyl-[ACP] methyl ester + S-adenosyl-L-homocysteine [RHEA:17105]
Member: 8-amino-7-oxononanoate synthase (EC 2.3.1.47). Genes: bioF (AWM79_00555, A0A0X1T7R9)
  6-carboxyhexanoyl-[ACP] + L-alanine + H(+) = (8S)-8-amino-7-oxononanoate + holo-[ACP] + CO2 [RHEA:42288]
